One subsystem of EMBL GEMs Pontibacter roseus DSM 17521, a genome-scale metabolic model of Pontibacter roseus DSM 17521: 13 reactions and 6 genes.
The model file names no subsystems; reactions are grouped by the subsystem or pathway that their identifiers have in BiGG, VMH, KEGG or MetaCyc, so a group may be only a fragment of its pathway.

1. 3-hydroxyisobutyryl-CoA hydrolase, EC 3.1.2.4
   H2O + (S)-3-Hydroxyisobutyryl-CoA -> CoA + H+ + 3-Hydroxy-2-methylpropanoate  (cytosol)

2. 2-aceto-2-hydroxybutanoate synthase, EC 2.2.1.6
   2-Oxobutanoate + H+ + Pyruvate -> (S)-2-Aceto-2-hydroxybutanoate + CO2  (cytosol)

3. Ketol-acid reductoisomerase (2-Acetolactate), EC 1.1.1.86
   (S)-2-Aceto-2-hydroxybutanoate + H+ + NADPH <-> (R)-2,3-Dihydroxy-3-methylpentanoate + NADP+  (cytosol)

4. Dihydroxy-acid dehydratase (2,3-dihydroxy-3-methylpentanoate), EC 4.2.1.9
   (R)-2,3-Dihydroxy-3-methylpentanoate -> (S)-3-Methyl-2-oxopentanoate + H2O  (cytosol)
   Genes: WP_018477707.1

5. Isoleucine transaminase, EC 2.6.1.42
   2-Oxoglutarate + L-Isoleucine <-> (S)-3-Methyl-2-oxopentanoate + L-Glutamate  (cytosol)
   Genes: WP_018477134.1 or WP_018477649.1

6. Leucine transaminase, EC 2.6.1.67
   2-Oxoglutarate + L-Leucine <-> 4-Methyl-2-oxopentanoate + L-Glutamate  (cytosol)
   Genes: WP_018477134.1 or WP_018477649.1

7. L leucine dehydrogenase, EC 1.4.1.9
   H2O + L-Leucine + NAD+ <-> 4-Methyl-2-oxopentanoate + H+ + NADH + Ammonium  (cytosol)
   Genes: WP_018476466.1

8. Valine transaminase, EC 2.6.1.6
   2-Oxoglutarate + L-Valine <-> 3-Methyl-2-oxobutanoate + L-Glutamate  (cytosol)
   Genes: WP_018477134.1 or WP_018477649.1

9. Valine dehydrogenase, EC 1.4.1.23, 1.4.1.9
   H2O + NAD+ + L-Valine <-> 3-Methyl-2-oxobutanoate + H+ + NADH + Ammonium  (cytosol)
   Genes: WP_018476466.1

10. Acetolactate synthase, EC 2.2.1.6
   H+ + 2 Pyruvate -> (S)-2-Acetolactate + CO2  (cytosol)

11. Ketol-acid reductoisomerase (2,3-dihydroxy-3-methylbutanoate), EC 1.1.1.86
   (R)-2,3-Dihydroxy-3-methylbutanoate + NADP+ <-> (S)-2-Acetolactate + H+ + NADPH  (cytosol)

12. Acyl CoA dehydrogenase  isobutyryl CoA, EC 1.3.99.2
   O2 + 2 Isobutyryl-CoA -> 2 H2O + 2 2-Methylprop-2-enoyl-CoA  (cytosol)
   Genes: WP_018476786.1 or WP_018479912.1

13. Dihydroxy-acid dehydratase (2,3-dihydroxy-3-methylbutanoate), EC 4.2.1.9
   (R)-2,3-Dihydroxy-3-methylbutanoate -> 3-Methyl-2-oxobutanoate + H2O  (cytosol)
   Genes: WP_018477707.1

Subsystem: Valine, leucine, and isoleucine metabolism